# Proteasome - Rhinichthys klamathensis goyatoka (western speckled dace)
KEGG pathway rkg03050
Organism: Rhinichthys klamathensis goyatoka (western speckled dace) (Eukaryotes > Animals > Fishes > Cypriniformes)
Genes are placed on KEGG's reference pathway by orthology. The organism may not use every step.
Class: Genetic Information Processing > Folding, sorting and degradation

The proteasome is a protein-destroying apparatus involved in many essential cellular functions, such as regulation of cell cycle, cell differentiation, signal transduction pathways, antigen processing for appropriate immune responses, stress signaling, inflammatory responses, and apoptosis. It is capable of degrading a variety of cellular proteins in a rapid and timely fashion and most substrate proteins are modified by ubiquitin before their degradation by the proteasome. The proteasome is a large protein complex consisting of a proteolytic core called the 20S particle and ancillary factors that regulate its activity in various ways. The most common form is the 26S proteasome containing one 20S core particle and two 19S regulatory particles that enable the proteasome to degrade ubiquitinated proteins by an ATP-dependent mechanism. Another form is the immunoproteasome containing two 11S regulatory particles, PA28 alpha and PA28 beta, which are induced by interferon gamma under the conditions of intensified immune response. Other regulatory particles include PA28 gamma and PA200. Although PA28 gamma also belongs to a family of activators of the 20S proteasome, it is localized within the nucleus and forms a homoheptamer. PA28 gamma has been implicated in the regulation of cell cycle progression and apoptosis. PA200 has been identified as a large nuclear protein that stimulates proteasomal hydrolysis of peptides.

Genes:
* psma2b (130089984): proteasome_alpha_type_2 domain-containing protein [K02726; EC 3.4.25.1]
* psma2a (130100704): proteasome subunit alpha type-2 [K02726; EC 3.4.25.1]
* psma3 (130089039): proteasome subunit alpha type-3 [K02727; EC 3.4.25.1]
* psma4 (130073679): proteasome subunit alpha type-4 [K02728; EC 3.4.25.1]
* psma5 (130083511): proteasome subunit alpha type-5 [K02729; EC 3.4.25.1]
* psma6b (130096090): proteasome subunit alpha type-6 [K02730; EC 3.4.25.1]
* psma8 (130097597): proteasome subunit alpha-type 8 [K02731; EC 3.4.25.1]
* psmb1 (130095217): proteasome subunit beta type-1 [K02732; EC 3.4.25.1]
* psmb3 (130069627): proteasome subunit beta type-3 [K02735; EC 3.4.25.1]
* psmb4 (130084290): proteasome subunit beta type-4 [K02736; EC 3.4.25.1]
* psmb5 (130076163): proteasome subunit beta type-5 [K02737; EC 3.4.25.1]
* psmb12 (130102359): proteasome 20S subunit beta 12 [K02738; EC 3.4.25.1]
* psmb6 (130105730): proteasome subunit beta type-6 [K02738; EC 3.4.25.1]
* psmb7 (130090752): proteasome subunit beta type-7 isoform X1 [K02739; EC 3.4.25.1]
* psmb13a (130102354): proteasome 20S subunit beta 13a [K02739; EC 3.4.25.1]
* 130102314: LOW QUALITY PROTEIN: proteasome subunit beta type-8-like [K02740; EC 3.4.25.1]
* 130102352: proteasome subunit beta type-8-like [K02740; EC 3.4.25.1]
* psmb9a (130102358): proteasome subunit beta type-9 [K02741; EC 3.4.25.1]
* psmd2 (130085658): 26S proteasome regulatory subunit N1 [K03028]
* psmd4b (130070480): 26S proteasome regulatory subunit N10 [K03029]
* psmd4a (130097398): 26S proteasome regulatory subunit N10 [K03029]
* psmd14 (130086676): 26S proteasome non-ATPase regulatory subunit 14 [K03030]
* psmd8 (130069949): 26S proteasome regulatory subunit N12 [K03031]
* psmd1 (130092685): 26S proteasome regulatory subunit N2 [K03032]
* psmd3 (130077966): 26S proteasome regulatory subunit N3 [K03033]
* psmd11a (130075861): 26S proteasome regulatory subunit N6 [K03036]
* psmd11b (130088756): 26S proteasome regulatory subunit N6 [K03036]
* psmd6 (130075964): 26S proteasome regulatory subunit N7 [K03037]
* psmd7 (130100344): 26S proteasome regulatory subunit N8 [K03038]
* psmd13 (130078109): 26S proteasome regulatory subunit N9 [K03039]
* psmc2 (130071165): 26S proteasome regulatory subunit T1 [K03061]
* psmc1a (130089000): 26S proteasome regulatory subunit T2 [K03062]
* psmc1b (130096094): 26S proteasome regulatory subunit T2 [K03062]
* psmc4 (130100722): 26S proteasome regulatory subunit T3 [K03063]
* psmc6 (130096068): 26S proteasome regulatory subunit T4 [K03064]
* psmc3 (130069742): 26S proteasome regulatory subunit T5 [K03065]
* psmc5 (130080481): 26S proteasome regulatory subunit T6 [K03066]
* ifng1 (130078769): interferon gamma 1 isoform X1 [K04687]
* adrm1 (130084646): 26S proteasome regulatory subunit N13 [K06691]
* psmd9 (130090474): 26S proteasome regulatory subunit N4 [K06693]
* psme1 (130087695): proteasome activator subunit 1 (PA28 alpha) [K06696]
* psme2 (130087388): proteasome activator subunit 2 (PA28 beta) [K06697]
* psme3 (130088743): proteasome activator subunit 3 (PA28 gamma) [K06698]
* psme4a (130088284): proteasome activator subunit 4 [K06699]
* psme4b (130088676): proteasome activator subunit 4 [K06699]
* psmf1 (130104122): proteasome inhibitor subunit 1 (PI31) [K06700]
* sem1 (130084211): 26 proteasome complex subunit DSS1 [K10881]
* psmb11b (130075676): 20S proteasome subunit beta 11 [K11598; EC 3.4.25.1]
* psmb11a (130076184): 20S proteasome subunit beta 11 [K11598; EC 3.4.25.1]
* pomp (130095404): proteasome maturation protein [K11599]
